Fe-Mo cofactor biosynthesis in Candidatus Rhodobacter oscarellae

Class: Cofactor biosynthesis. Proteins placed by automatic annotation (unreviewed entries).

Other members. Genes: AIOL_001316 (A0A0J9E3G4)
